Carbohydrate-active enzymes of one genome, by CAZy family (locus or protein name [GenBank protein]).
Glycoside Hydrolases (GH) in 15 proteins; GlycosylTransferases (GT) in 50 proteins; Carbohydrate Esterases (CE) in 1 proteins; Carbohydrate-Binding Modules (CBM) in 6 proteins

GH3
  CFY92_0002835 [WOT11455.1]
GH5
  CFY92_0018885 [WOT12999.1]
GH13
  CFY92_0007695 [WOT12326.1]
GH18
  CFY92_0011300 [WOT09666.1]
  CFY92_0004325 [WOT11727.1]
  CFY92_0013280 [WOT10029.1]
GH23
  CFY92_0019180 [WOT13055.1]
  CFY92_0010265 [WOT09484.1]
GH25
  CFY92_0008425 [WOT12462.1]
GH31
  CFY92_0008175 [WOT12412.1]
GH36
  CFY92_0008070 [WOT12391.1]
GH42
  CFY92_0013765 [WOT10116.1]
GH102
  CFY92_0012040 [WOT09799.1]
GH171
  CFY92_0005165 [WOT11885.1]
  CFY92_0011235 [WOT09655.1]
GT2
  CFY92_0008670 [WOT12503.1]
  CFY92_0008300 [WOT12437.1]
  CFY92_0006930 [WOT12187.1]
  CFY92_0005315 [WOT11909.1]
  CFY92_0004880 [WOT11830.1]
  CFY92_0006580 [WOT12124.1]
  CFY92_0015930 [WOT10503.1]
  CFY92_0006800 [WOT12161.1]
  CFY92_0006545 [WOT12117.1]
  CFY92_0005400 [WOT11923.1]
  CFY92_0010920 [WOT09598.1]
  CFY92_0006540 [WOT12116.1]
  CFY92_0006665 [WOT12136.1]
  CFY92_0006575 [WOT12123.1]
  CFY92_0006700 [WOT12142.1]
  CFY92_0006535 [WOT12115.1]
  CFY92_0010855 [WOT09587.1]
  CFY92_0006650 [WOT12134.1]
GT2+GT2
  CFY92_0006570 [WOT12122.1]
GT4
  CFY92_0018720 [WOT12968.1]
  CFY92_0006660 [WOT12135.1]
  CFY92_0004485 [WOT11756.1]
  CFY92_0013170 [WOT10007.1]
  CFY92_0003885 [WOT11644.1]
  CFY92_0016685 [WOT10632.1]
  CFY92_0016510 [WOT10600.1]
  CFY92_0014660 [WOT10277.1]
  CFY92_0014655 [WOT10276.1]
  CFY92_0014665 [WOT10278.1]
GT9
  CFY92_0002365 [WOT11366.1]
  CFY92_0004480 [WOT11755.1]
GT19
  CFY92_0000375 (LpxB) [WOT11004.1]
GT26
  CFY92_0005340 [WOT11911.1]
GT28
  CFY92_0005065 [WOT11865.1]
GT30
  CFY92_0007655 [WOT12318.1]
GT51
  CFY92_0004415 (PbpC) [WOT12637.1]
  CFY92_0020640 [WOT13104.1]
  CFY92_0018120 [WOT10880.1]
  CFY92_0000160 [WOT10967.1]
  CFY92_0000900 [WOT11104.1]
  CFY92_0012155 [WOT09821.1]
  CFY92_0016255 [WOT10559.1]
GT89
  CFY92_0019680 [WOT12868.1]
  CFY92_0005380 [WOT11919.1]
GT119
  CFY92_0002125 (RodA) [WOT11322.1]
  CFY92_0005070 [WOT11866.1]
GT121
  CFY92_0004885 [WOT11831.1]
GTnc
  CFY92_0018715 [WOT12967.1]
  CFY92_0006715 [WOT12145.1]
  CFY92_0006595 [WOT12127.1]
CE11
  CFY92_0003915 (LpxC) [WOT11650.1]
CBM50
  CFY92_0003605 [WOT12628.1]
  CFY92_0008800 [WOT12524.1]
  CFY92_0014995 [WOT10336.1]
  CFY92_0012990 [WOT09973.1]
CBM50+CBM50
  CFY92_0000150 [WOT10965.1]
CBMnc
  CFY92_0005705 [WOT11976.1]

The entry described above is Leptospira interrogans CUDO5.